Organism: Helopsaltes ochotensis. Proteins placed by automatic annotation (unreviewed entries).

Member: NAD(P)H oxidase (H2O2-forming) (EC 1.6.3.1). Genes: Duox2 (LOCOCH_R13253, A0A7L1R7W6)
  NADH + O2 + H(+) = H2O2 + NAD(+) [RHEA:11264]
  NADPH + O2 + H(+) = H2O2 + NADP(+) [RHEA:11260]

Pathway: thyroid hormone biosynthesis (hormone biosynthesis) in Helopsaltes ochotensis.
